Organism: Gallus gallus

Receptors in cell-cell communication lists:
- ALCAM (CD166 antigen): listed by ConnectomeDB2025; inferred from the human pair; PMID 26146185
- CD44: listed by ConnectomeDB2025; inferred from the human pair; PMID 37820034

Ligand: CD6